# Inositol phosphate metabolism - Pseudodesulfovibrio methanolicus
KEGG pathway pmen00562
Organism: Pseudodesulfovibrio methanolicus (Prokaryotes > Bacteria > Thermodesulfobacteriota > Pseudodesulfovibrio)
Projected from a reference pathway through KEGG orthologs, so not all of it need apply to this organism.
Only part of this genome's gene assignments is listed here.
Class: Metabolism > Carbohydrate metabolism

[Reactions]
Glycerone phosphate => D-Glyceraldehyde 3-phosphate. D-Glyceraldehyde 3-phosphate <=> Glycerone phosphate (R01015, EC 5.3.1.1). Catalysed by triosephosphate isomerase (TIM): tpiA (V8V93_12075).
